L-isoleucine biosynthesis in Rippkaea orientalis PCC 8801

Class: Amino-acid biosynthesis. Proteins placed by automatic annotation (unreviewed entries).

Sub-pathway: 2-oxobutanoate from pyruvate
Step 1 of 3: (R)-citramalate synthase (EC 2.3.3.21). Genes: PCC8801_0449 (B7JUG5)
  pyruvate + acetyl-CoA + H2O = (3R)-citramalate + CoA + H(+) [RHEA:19045]

Sub-pathway: L-isoleucine from 2-oxobutanoate
Step 1 of 4: acetolactate synthase (EC 2.2.1.6). Genes: PCC8801_0902 (B7JZN6), PCC8801_2457 (B7K3S7)
  2 pyruvate + H(+) = (2S)-2-acetolactate + CO2 [RHEA:25249]
Step 4 of 4: branched-chain-amino-acid transaminase (EC 2.6.1.42). Genes: ilvE (PCC8801_2802, B7JUV0)
  L-isoleucine + 2-oxoglutarate = (S)-3-methyl-2-oxopentanoate + L-glutamate [RHEA:24801]
  L-leucine + 2-oxoglutarate = 4-methyl-2-oxopentanoate + L-glutamate [RHEA:18321]
  L-valine + 2-oxoglutarate = 3-methyl-2-oxobutanoate + L-glutamate [RHEA:24813]
